# Glycolysis / Gluconeogenesis - Claveliimonas bilis
KEGG pathway cbil00010
Organism: Claveliimonas bilis (Prokaryotes > Bacteria > Clostridia > Claveliimonas)
The steps and any description are KEGG's general ones. This genome's genes are matched to them by orthology.
Class: Metabolism > Carbohydrate metabolism

[Glycolysis (Embden-Meyerhof pathway), glucose => pyruvate (module M00001, complete in this genome)]
Step 1: alpha-D-Glucose => alpha-D-Glucose 6-phosphate. ATP + alpha-D-Glucose <=> ADP + alpha-D-Glucose 6-phosphate (R01786, EC 2.7.1.2). Catalysed by glucokinase: glcK (EUBC25_22030).
Step 2: alpha-D-Glucose 6-phosphate <=> D-Fructose 6-phosphate (R13199, EC 5.3.1.9). Catalysed by glucose-6-phosphate isomerase: pgi (EUBC25_13060).
Step 3: D-Fructose 6-phosphate => D-Fructose 1,6-bisphosphate. ATP + D-Fructose 6-phosphate <=> ADP + D-Fructose 1,6-bisphosphate (R00756, EC 2.7.1.11). Catalysed by 6-phosphofructokinase 1: pfkA (EUBC25_10400); ATP-dependent phosphofructokinase / diphosphate-dependent phosphofructokinase: pfp (EUBC25_07780), pfkA (EUBC25_15170), pfp (EUBC25_19580).
Step 4: D-Fructose 1,6-bisphosphate <=> Glycerone phosphate + D-Glyceraldehyde 3-phosphate (R01068, EC 4.1.2.13). Catalysed by fructose-bisphosphate aldolase, class II: EUBC25_16990, fbaA (EUBC25_17380).
Step 5: Glycerone phosphate <=> D-Glyceraldehyde 3-phosphate. D-Glyceraldehyde 3-phosphate <=> Glycerone phosphate (R01015, EC 5.3.1.1). Catalysed by triosephosphate isomerase (TIM): tpiA (EUBC25_25720).
Step 6: D-Glyceraldehyde 3-phosphate <=> 3-Phospho-D-glyceroyl phosphate. D-Glyceraldehyde 3-phosphate + Orthophosphate + NAD+ <=> 3-Phospho-D-glyceroyl phosphate + NADH + H+ (R01061, EC 1.2.1.12). Catalysed by glyceraldehyde 3-phosphate dehydrogenase (phosphorylating): gap (EUBC25_25700).
Step 7: 3-Phospho-D-glyceroyl phosphate <=> 3-Phospho-D-glycerate. ATP + 3-Phospho-D-glycerate <=> ADP + 3-Phospho-D-glyceroyl phosphate (R01512, EC 2.7.2.3). Catalysed by phosphoglycerate kinase: pgk (EUBC25_25710).
Step 8: 3-Phospho-D-glycerate <=> 2-Phospho-D-glycerate. 2-Phospho-D-glycerate <=> 3-Phospho-D-glycerate (R01518, EC 5.4.2.12). Catalysed by 2,3-bisphosphoglycerate-independent phosphoglycerate mutase: gpmI (EUBC25_25740); 2,3-bisphosphoglycerate-independent phosphoglycerate mutase: EUBC25_22230.
Step 9: 2-Phospho-D-glycerate <=> Phosphoenolpyruvate. 2-Phospho-D-glycerate <=> Phosphoenolpyruvate + H2O (R00658, EC 4.2.1.11). Catalysed by enolase 1/2/3: eno (EUBC25_18090).
Step 10: Phosphoenolpyruvate => Pyruvate. ATP + Pyruvate <=> ADP + Phosphoenolpyruvate (R00200, EC 2.7.1.40). Catalysed by pyruvate kinase: pyk (EUBC25_25780).

[Gluconeogenesis, oxaloacetate => fructose-6P (module M00003, complete in this genome)]
Step 1: Oxaloacetate => Phosphoenolpyruvate. ATP + Oxaloacetate <=> ADP + Phosphoenolpyruvate + CO2 (R00341, EC 4.1.1.49). Catalysed by phosphoenolpyruvate carboxykinase (ATP): pckA (EUBC25_06240).
Step 2: Phosphoenolpyruvate <=> 2-Phospho-D-glycerate. Reaction R00658 (eno), as in step 9 of module M00001.
Step 3: 2-Phospho-D-glycerate <=> 3-Phospho-D-glycerate. Reaction R01518 (gpmI, EUBC25_22230), as in step 8 of module M00001.
Step 4: 3-Phospho-D-glycerate <=> 3-Phospho-D-glyceroyl phosphate. Reaction R01512 (pgk), as in step 7 of module M00001.
Step 5: 3-Phospho-D-glyceroyl phosphate <=> D-Glyceraldehyde 3-phosphate. Reaction R01061 (gap), as in step 6 of module M00001.
Step 6: D-Glyceraldehyde 3-phosphate <=> Glycerone phosphate. Reaction R01015 (tpiA), as in step 5 of module M00001.
Step 7: Glycerone phosphate + D-Glyceraldehyde 3-phosphate <=> D-Fructose 1,6-bisphosphate. Reaction R01068 (EUBC25_16990, fbaA), as in step 4 of module M00001.
Step 8: D-Fructose 1,6-bisphosphate => D-Fructose 6-phosphate. D-Fructose 1,6-bisphosphate + H2O <=> D-Fructose 6-phosphate + Orthophosphate (R00762, EC 3.1.3.11). Catalysed by fructose-1,6-bisphosphatase III: fbp (EUBC25_22170).

[Further reactions]
Pyruvate <=> Acetyl-CoA. 2 Reduced ferredoxin + Acetyl-CoA + CO2 + 2 H+ <=> 2 Oxidized ferredoxin + Pyruvate + CoA (R01196, EC 1.2.7.1). Catalysed by pyruvate-ferredoxin/flavodoxin oxidoreductase: nifJ2 (EUBC25_20590).
Enzyme N6-(dihydrolipoyl)lysine <=> Enzyme N6-(lipoyl)lysine. Enzyme N6-(dihydrolipoyl)lysine + NAD+ <=> Enzyme N6-(lipoyl)lysine + NADH + H+ (R07618, EC 1.8.1.4). Catalysed by dihydrolipoyl dehydrogenase: EUBC25_18310.
alpha-D-Glucose <=> beta-D-Glucose (R01602, EC 5.1.3.3). Catalysed by aldose 1-epimerase: EUBC25_23390.
beta-D-Glucose => beta-D-Glucose 6-phosphate. ATP + beta-D-Glucose <=> ADP + beta-D-Glucose 6-phosphate (R01600, EC 2.7.1.2). Catalysed by glucokinase: glcK.
alpha-D-Glucose 6-phosphate <=> beta-D-Glucose 6-phosphate (R02739, EC 5.3.1.9). Catalysed by glucose-6-phosphate isomerase: pgi.
alpha-D-Glucose 6-phosphate <=> beta-D-Fructose 6-phosphate (R02740, EC 5.3.1.9). Catalysed by glucose-6-phosphate isomerase: pgi.
D-Fructose 6-phosphate <=> D-Fructose 1,6-bisphosphate. Diphosphate + D-Fructose 6-phosphate <=> Orthophosphate + D-Fructose 1,6-bisphosphate (R00764, EC 2.7.1.90). Catalysed by ATP-dependent phosphofructokinase / diphosphate-dependent phosphofructokinase: pfp, pfkA.
Pyruvate <=> Phosphoenolpyruvate. ATP + Pyruvate + Orthophosphate <=> AMP + Phosphoenolpyruvate + Diphosphate (R00206, EC 2.7.9.1). Catalysed by pyruvate, orthophosphate dikinase: ppdK (EUBC25_06090).
Acetaldehyde <=> Acetate. Acetaldehyde + NAD+ + H2O <=> Acetate + NADH + H+ (R00710, EC 1.2.1.3). Catalysed by aldehyde dehydrogenase (NAD+): EUBC25_06330.
Ethanol <=> Acetaldehyde. Ethanol + NAD+ <=> Acetaldehyde + NADH + H+ (R00754, EC 1.1.1.1). Catalysed by acetaldehyde dehydrogenase / alcohol dehydrogenase: adhE1 (EUBC25_08560).
D-Glucose 1-phosphate <=> alpha-D-Glucose 6-phosphate (R00959, EC 5.4.2.2). Catalysed by phosphoglucomutase: EUBC25_15060.

[Modules complete in this genome]
Glycolysis, core module involving three-carbon compounds (M00002)
Gluconeogenesis, oxaloacetate => fructose-6P (M00003)
Glycolysis (Embden-Meyerhof pathway), glucose => pyruvate (M00001)
Pyruvate oxidation, pyruvate => acetyl-CoA (M00307)
